Organism: Homo sapiens

Predicted complexes listed under this subunit:
- [this subunit], NYX [hu.MAP2]
- SHROOM1, [this subunit], NYX [hu.MAP]

Subunit: SPRYD7